Transferases: acyltransferases (EC 2.3) in the metabolic network rhea_SCHPO of Schizosaccharomyces pombe (strain 972 / ATCC 24843) (Fission yeast)

- gamma-glutamyltransferase: L-cysteinylglycine + L-glutamate <=> glutathione + H2O [generic compartment 1]. Genes: ggt1 or ggt2. EC 2.3.2.2, 3.4.19.13
- very-long-chain 3-oxoacyl-CoA synthase: malonyl-CoA + a very-long-chain acyl-CoA <=> CoA + CO2 + a very-long-chain 3-oxoacyl-CoA [generic compartment 1]. Genes: elo2 or elo1. EC 2.3.1.199
- hydroxymethylglutaryl-CoA synthase: acetoacetyl-CoA + acetyl-CoA + H2O <=> (3S)-3-hydroxy-3-methylglutaryl-CoA + CoA + H(+) [generic compartment 1]. Genes: hcs1. EC 2.3.3.10
- homoserine O-acetyltransferase: acetyl-CoA + L-homoserine <=> CoA + O-acetyl-L-homoserine [generic compartment 1]. Genes: met6. EC 2.3.1.31
- arginyltransferase: an N-terminal L-alpha-aminoacyl-[protein] + L-Arginyl-tRNA(Arg) <=> an N-terminal L-arginyl-L-aminoacyl-[protein] + tRNA(Arg) [generic compartment 1]. Genes: ate1. EC 2.3.2.8
- diacylglycerol O-acyltransferase: a 1,2-diacyl-sn-glycerol + an acyl-CoA <=> CoA + a triacyl-sn-glycerol [generic compartment 1]. Genes: dga1. EC 2.3.1.20
- 1-acylglycerophosphocholine O-acyltransferase: a 1-acyl-sn-glycero-3-phosphocholine + an acyl-CoA <=> CoA + a 1,2-diacyl-sn-glycero-3-phosphocholine [generic compartment 1]. Genes: ale1. EC 2.3.1.23
- phospholipid:diacylglycerol acyltransferase: a 1,2-diacyl-sn-glycerol + a glycerophospholipid <=> a triacyl-sn-glycerol + a monoacylglycerophospholipid [generic compartment 1]. Genes: plh1. EC 2.3.1.158
- dihydrolipoyllysine-residue succinyltransferase: rheaG:10581 + succinyl-CoA <=> rheaG:10582 + CoA [generic compartment 1]. Genes: kgd2. EC 2.3.1.61
- glycylpeptide N-tetradecanoyltransferase: N-terminal glycyl-[protein] + tetradecanoyl-CoA <=> N-tetradecanoylglycyl-[protein] + CoA [generic compartment 1]. Genes: myr1. EC 2.3.1.97
- dihydrolipoyllysine-residue acetyltransferase: N(6)-[(R)-dihydrolipoyl]-L-lysyl-[protein] + acetyl-CoA <=> N(6)-[(R)-S(8)-acetyldihydrolipoyl]-L-lysyl-[protein] + CoA [generic compartment 1]. Genes: lat1. EC 2.3.1.12
- lipoyl(octanoyl) transferase: octanoyl-[ACP] + L-lysyl-[protein] <=> holo-[ACP] + N(6)-octanoyl-L-lysyl-[protein] [generic compartment 1]. Genes: lip2. EC 2.3.1.181
- glutathione gamma-glutamylcysteinyltransferase: [Glu(-Cys)](n)-Gly + glutathione <=> [Glu(-Cys)](n+1)-Gly + glycine [generic compartment 1]. Genes: pcs2. EC 2.3.2.15
- 1-acylglycerol-3-phosphate O-acyltransferase: CoA + a 1,2-diacyl-sn-glycero-3-phosphate <=> a 1-acyl-sn-glycero-3-phosphate + an acyl-CoA [generic compartment 1]. Genes: ale1 or vps66. EC 2.3.1.51
- histone acetyltransferase: N(6)-acetyl-L-lysyl-[histone] + CoA <=> L-lysyl-[histone] + acetyl-CoA [generic compartment 1]. Genes: mst1 or rtt109. EC 2.3.1.48
- beta-ketoacyl-[acyl-carrier-protein] synthase I: a fatty acyl-[ACP] + carboxyacetyl-[acyl-carrier protein] <=> holo-[ACP] + a 3-oxoacyl-[ACP] + CO2 [generic compartment 1]. Genes: fas2 or cem1. EC 2.3.1.41
- sphingosine N-acyltransferase: CoA + an N-acylsphing-4-enine <=> sphing-4-enine + a fatty acyl-CoA [generic compartment 1]. Genes: lac1 or lag1. EC 2.3.1.24
- gamma-glutamyltransferase: an N-terminal L-alpha-aminoacyl-[peptide] + 5-L-glutamyl amino acid <=> an N-terminal (5-L-glutamyl)-[peptide] + an alpha-amino acid [generic compartment 1]. Genes: ggt1 or ggt2. EC 2.3.2.2
- 1-acylglycerophosphoethanolamine O-acyltransferase: a 1-acyl-sn-glycero-3-phosphoethanolamine + an acyl-CoA <=> a 1,2-diacyl-sn-glycero-3-phosphoethanolamine + CoA [generic compartment 1]. Genes: ale1. EC 2.3.1.n7
- protein S-acyltransferase: L-cysteinyl-[protein] + hexadecanoyl-CoA <=> S-hexadecanoyl-L-cysteinyl-[protein] + CoA [generic compartment 1]. Genes: akr1 or erf2 or pfa3 or SPBC17A3.11 or swf1. EC 2.3.1.225
- N(6)-L-threonylcarbamoyladenine synthase: adenosine(37) in tRNA + L-threonylcarbamoyladenylate <=> N(6)-L-threonylcarbamoyladenosine(37) in tRNA + AMP [generic compartment 1]. Genes: kae1 or pgp1. EC 2.3.1.234
- tRNA(Phe) {7-[3-amino-3-(methoxycarbonyl)propyl]wyosine(37)-N}-methoxycarbonyltransferase: 7-[(3S)-(3-amino-3-methoxycarbonyl)propyl]wyosine(37) in tRNA(Phe) + S-adenosyl-L-methionine + CO2 <=> wybutosine(37) in tRNA(Phe) + S-adenosyl-L-homocysteine [generic compartment 1]. Genes: ppm2. EC 2.3.1.231
- [acyl-carrier-protein] S-acetyltransferase: acetyl-[ACP] + CoA <=> holo-[ACP] + acetyl-CoA [generic compartment 1]. Genes: fas1. EC 2.3.1.38
- [acyl-carrier-protein] S-malonyltransferase: holo-[ACP] + malonyl-CoA <=> CoA + carboxyacetyl-[acyl-carrier protein] [generic compartment 1]. Genes: mct1 or fas1. EC 2.3.1.39
- protein acetyllysine N-acetyltransferase: N(6)-acetyl-L-lysyl-[protein] + NAD(+) + H2O <=> L-lysyl-[protein] + nicotinamide + 2''-O-acetyl-ADP-D-ribose [generic compartment 1]. Genes: hst2 or hst4 or sir2. EC 2.3.1.286
- histone acetyltransferase: N(6)-acetyl-L-lysyl-[protein] + CoA <=> L-lysyl-[protein] + acetyl-CoA [generic compartment 1]. Genes: mst1 or gcn5 or hat1 or mst2 or rtt109. EC 2.3.1.48
- L-glutamate-5-semialdehyde N-acetyltransferase: N-acetyl-L-glutamate 5-semialdehyde + CoA + H(+) <=> L-glutamate 5-semialdehyde + acetyl-CoA [generic compartment 1]. Genes: aca1. EC 2.3.1.271
- N-terminal methionine N(alpha)-acetyltransferase NatB: N-terminal L-methionyl-L-aspartyl-[protein] + acetyl-CoA <=> N-terminal N(alpha)-acetyl-L-methionyl-L-aspartyl-[protein] + CoA [generic compartment 1]. Genes: naa20. EC 2.3.1.254
- N-terminal methionine N(alpha)-acetyltransferase NatB: N-terminal L-methionyl-L-asparaginyl-[protein] + acetyl-CoA <=> N-terminal N(alpha)-acetyl-L-methionyl-L-asparaginyl-[protein] + CoA [generic compartment 1]. Genes: naa20. EC 2.3.1.254
- N-terminal methionine N(alpha)-acetyltransferase NatB: N-terminal L-methionyl-L-glutamyl-[protein] + acetyl-CoA <=> N-terminal N(alpha)-acetyl-L-methionyl-L-glutamyl-[protein] + CoA [generic compartment 1]. Genes: naa20. EC 2.3.1.254
- N-terminal methionine N(alpha)-acetyltransferase NatB: N-terminal L-methionyl-L-glutaminyl-[protein] + acetyl-CoA <=> N-terminal N(alpha)-acetyl-L-methionyl-L-glutaminyl-[protein] + CoA [generic compartment 1]. Genes: naa20. EC 2.3.1.254
- N-terminal amino-acid N(alpha)-acetyltransferase NatA: N-terminal glycyl-[protein] + acetyl-CoA <=> N-terminal N(alpha)-acetylglycyl-[protein] + CoA [generic compartment 1]. Genes: naa10. EC 2.3.1.255
- N-terminal amino-acid N(alpha)-acetyltransferase NatA: N-terminal N(alpha)-acetyl-L-alanyl-[protein] + CoA <=> N-terminal L-alanyl-[protein] + acetyl-CoA [generic compartment 1]. Genes: naa10. EC 2.3.1.255
- N-terminal amino-acid N(alpha)-acetyltransferase NatA: N-terminal L-seryl-[protein] + acetyl-CoA <=> N-terminal N(alpha)-acetyl-L-seryl-[protein] + CoA [generic compartment 1]. Genes: naa10. EC 2.3.1.255
- N-terminal amino-acid N(alpha)-acetyltransferase NatA: N-terminal L-valyl-[protein] + acetyl-CoA <=> N-terminal N(alpha)-acetyl-L-valyl-[protein] + CoA [generic compartment 1]. Genes: naa10. EC 2.3.1.255
- N-terminal amino-acid N(alpha)-acetyltransferase NatA: N-terminal L-cysteinyl-[protein] + acetyl-CoA <=> N-terminal N(alpha)-acetyl-L-cysteinyl-[protein] + CoA [generic compartment 1]. Genes: naa10. EC 2.3.1.255
- N-terminal amino-acid N(alpha)-acetyltransferase NatA: N-terminal L-threonyl-[protein] + acetyl-CoA <=> N-terminal N(alpha)-acetyl-L-threonyl-[protein] + CoA [generic compartment 1]. Genes: naa10. EC 2.3.1.255
- N-terminal methionine N(alpha)-acetyltransferase NatC: N-terminal L-methionyl-L-leucyl-[protein] + acetyl-CoA <=> N-terminal N(alpha)-acetyl-L-methionyl-L-leucyl-[protein] + CoA [generic compartment 1]. Genes: naa30. EC 2.3.1.256
- N-terminal methionine N(alpha)-acetyltransferase NatC: N-terminal L-methionyl-L-isoleucyl-[protein] + acetyl-CoA <=> N-terminal N(alpha)-acetyl-L-methionyl-L-isoleucyl-[protein] + CoA [generic compartment 1]. Genes: naa30. EC 2.3.1.256
- N-terminal methionine N(alpha)-acetyltransferase NatC: N-terminal L-methionyl-L-phenylalanyl-[protein] + acetyl-CoA <=> N-terminal N(alpha)-acetyl-L-methionyl-L-phenylalanyl-[protein] + CoA [generic compartment 1]. Genes: naa30. EC 2.3.1.256
- N-terminal methionine N(alpha)-acetyltransferase NatC: N-terminal L-methionyl-L-tyrosyl-[protein] + acetyl-CoA <=> N-terminal N(alpha)-acetyl-L-methionyl-L-tyrosyl-[protein] + CoA [generic compartment 1]. Genes: naa30. EC 2.3.1.256
- N-terminal methionine N(alpha)-acetyltransferase NatC: N-terminal L-methionyl-L-tryptophyl-[protein] + acetyl-CoA <=> N-terminal N(alpha)-acetyl-L-methionyl-L-tryptophyl-[protein] + CoA [generic compartment 1]. Genes: naa30. EC 2.3.1.256
- N-terminal L-serine N(alpha)-acetyltransferase NatD: N-terminal L-seryl-[histone H4] + acetyl-CoA <=> N-terminal N(alpha)-acetyl-L-seryl-[histone H4] + CoA [generic compartment 1]. Genes: naa40. EC 2.3.1.257
- N-terminal L-serine N(alpha)-acetyltransferase NatD: N-terminal L-seryl-[histone H2A] + acetyl-CoA <=> N-terminal N(alpha)-acetyl-L-seryl-[histone H2A] + CoA [generic compartment 1]. Genes: naa40. EC 2.3.1.257
- homoserine O-succinyltransferase: succinyl-CoA + L-serine <=> CoA + O-succinyl-L-serine [generic compartment 1]. Genes: cys2. EC 2.3.1.46
- tRNA carboxymethyluridine synthase: 5-(carboxymethyl)uridine(34) in tRNA + 5'-deoxyadenosine + CoA + L-methionine <=> uridine(34) in tRNA + acetyl-CoA + S-adenosyl-L-methionine + H2O [generic compartment 1]. Genes: elp3. EC 2.3.1.311
- 2-isopropylmalate synthase: acetyl-CoA + 3-methyl-2-oxobutanoate + H2O <=> CoA + H(+) + (2S)-2-isopropylmalate [generic compartment 1]. Genes: leu3. EC 2.3.3.13
- serine O-acetyltransferase: acetyl-CoA + L-serine <=> CoA + O-acetyl-L-serine [generic compartment 1]. Genes: SPOM_SPAC1039.08. EC 2.3.1.30
- serine C-palmitoyltransferase: hexadecanoyl-CoA + H(+) + L-serine <=> CoA + CO2 + 3-oxosphinganine [generic compartment 1]. Genes: lcb2 or lcb1. EC 2.3.1.50
- acetyl-CoA C-acetyltransferase: acetoacetyl-CoA + CoA <=> 2 acetyl-CoA [generic compartment 1]. Genes: erg10. EC 2.3.1.9
- ATP citrate synthase: acetyl-CoA + ADP + oxaloacetate + phosphate <=> citrate + CoA + ATP [generic compartment 1]. Genes: acl1 or acl2. EC 2.3.3.8
- 5-aminolevulinate synthase: succinyl-CoA + H(+) + glycine <=> CoA + CO2 + 5-aminolevulinate [generic compartment 1]. Genes: hem1. EC 2.3.1.37
- citrate synthase (unknown stereospecificity): acetyl-CoA + oxaloacetate + H2O <=> citrate + CoA + H(+) [generic compartment 1]. Genes: cit1. EC 2.3.3.16
- glutamate N-acetyltransferase: N-acetyl-L-glutamate + L-ornithine <=> L-glutamate + N(2)-acetyl-L-ornithine [generic compartment 1]. Genes: aga1. EC 2.3.1.35
- gamma-glutamyltransferase: an S-substituted L-cysteinylglycine + L-glutamate <=> an S-substituted glutathione + H2O [generic compartment 1]. Genes: ggt1 or ggt2. EC 2.3.2.2, 3.4.19.13
- homocitrate synthase: acetyl-CoA + 2-oxoglutarate + H2O <=> CoA + (2R)-homocitrate + H(+) [generic compartment 1]. Genes: lys4. EC 2.3.3.14
- glucosamine-phosphate N-acetyltransferase: acetyl-CoA + alpha-D-glucosamine 6-phosphate <=> CoA + N-acetyl-beta-D-glucosamine 6-phosphate + H(+) [generic compartment 1]. Genes: gna1. EC 2.3.1.4
- amino-acid N-acetyltransferase: acetyl-CoA + L-glutamate <=> CoA + N-acetyl-L-glutamate + H(+) [generic compartment 1]. Genes: aga1 or arg6. EC 2.3.1.1
